1,6-anhydro-N-acetylmuramate degradation in Marilutibacter alkalisoli

Class: Amino-sugar metabolism. Proteins placed by automatic annotation (unreviewed entries).

Member: anhydro-N-acetylmuramic acid kinase (EC 2.7.1.170). Genes: anmK (FKV23_01000, A0A514BN68)
  1,6-anhydro-N-acetyl-beta-muramate + ATP + H2O = N-acetyl-D-muramate 6-phosphate + ADP + H(+) [RHEA:24952]
